Organism: Humulus lupulus
Source: PlantRegMap
Method: promoter scan with the factor's binding motif, no further support

Genes with the motif in their promoter (1073):
HL.SW.v1.0.G000005 HL.SW.v1.0.G000007 HL.SW.v1.0.G000062 HL.SW.v1.0.G000136 HL.SW.v1.0.G000178 HL.SW.v1.0.G000182 HL.SW.v1.0.G000358 HL.SW.v1.0.G000362 HL.SW.v1.0.G000365 HL.SW.v1.0.G000376 HL.SW.v1.0.G000389 HL.SW.v1.0.G000521 HL.SW.v1.0.G000576 HL.SW.v1.0.G000611 HL.SW.v1.0.G000674 HL.SW.v1.0.G000717 HL.SW.v1.0.G000793 HL.SW.v1.0.G000795 HL.SW.v1.0.G000914 HL.SW.v1.0.G000949 HL.SW.v1.0.G000972 HL.SW.v1.0.G001014 HL.SW.v1.0.G001109 HL.SW.v1.0.G001114 HL.SW.v1.0.G001185
HL.SW.v1.0.G001215 HL.SW.v1.0.G001355 HL.SW.v1.0.G001357 HL.SW.v1.0.G001358 HL.SW.v1.0.G001365 HL.SW.v1.0.G001398 HL.SW.v1.0.G001465 HL.SW.v1.0.G001557 HL.SW.v1.0.G001572 HL.SW.v1.0.G001659 HL.SW.v1.0.G001700 HL.SW.v1.0.G001809 HL.SW.v1.0.G001922 HL.SW.v1.0.G001923 HL.SW.v1.0.G001950 HL.SW.v1.0.G002007 HL.SW.v1.0.G002012 HL.SW.v1.0.G002065 HL.SW.v1.0.G002107 HL.SW.v1.0.G002197 HL.SW.v1.0.G002208 HL.SW.v1.0.G002216 HL.SW.v1.0.G002281 HL.SW.v1.0.G002289 HL.SW.v1.0.G002309
HL.SW.v1.0.G002310 HL.SW.v1.0.G002313 HL.SW.v1.0.G002354 HL.SW.v1.0.G002355 HL.SW.v1.0.G002418 HL.SW.v1.0.G002448 HL.SW.v1.0.G002455 HL.SW.v1.0.G002468 HL.SW.v1.0.G002610 HL.SW.v1.0.G002722 HL.SW.v1.0.G002768 HL.SW.v1.0.G002855 HL.SW.v1.0.G002861 HL.SW.v1.0.G002862 HL.SW.v1.0.G002886 HL.SW.v1.0.G002915 HL.SW.v1.0.G002920 HL.SW.v1.0.G002960 HL.SW.v1.0.G003044 HL.SW.v1.0.G003144 HL.SW.v1.0.G003206 HL.SW.v1.0.G003235 HL.SW.v1.0.G003354 HL.SW.v1.0.G003368 HL.SW.v1.0.G003386
HL.SW.v1.0.G003429 HL.SW.v1.0.G003455 HL.SW.v1.0.G003462 HL.SW.v1.0.G003618 HL.SW.v1.0.G003702 HL.SW.v1.0.G003717 HL.SW.v1.0.G003723 HL.SW.v1.0.G003743 HL.SW.v1.0.G003822 HL.SW.v1.0.G003942 HL.SW.v1.0.G003982 HL.SW.v1.0.G004002 HL.SW.v1.0.G004007 HL.SW.v1.0.G004170 HL.SW.v1.0.G004203 HL.SW.v1.0.G004307 HL.SW.v1.0.G004355 HL.SW.v1.0.G004380 HL.SW.v1.0.G004395 HL.SW.v1.0.G004478 HL.SW.v1.0.G004740 HL.SW.v1.0.G004792 HL.SW.v1.0.G004821 HL.SW.v1.0.G004879 HL.SW.v1.0.G004907
HL.SW.v1.0.G004932 HL.SW.v1.0.G004973 HL.SW.v1.0.G005009 HL.SW.v1.0.G005027 HL.SW.v1.0.G005055 HL.SW.v1.0.G005093 HL.SW.v1.0.G005185 HL.SW.v1.0.G005208 HL.SW.v1.0.G005358 HL.SW.v1.0.G005381 HL.SW.v1.0.G005430 HL.SW.v1.0.G005432 HL.SW.v1.0.G005455 HL.SW.v1.0.G005483 HL.SW.v1.0.G005535 HL.SW.v1.0.G005545 HL.SW.v1.0.G005619 HL.SW.v1.0.G005628 HL.SW.v1.0.G005656 HL.SW.v1.0.G005693 HL.SW.v1.0.G005790 HL.SW.v1.0.G005812 HL.SW.v1.0.G005864 HL.SW.v1.0.G005871 HL.SW.v1.0.G005944
HL.SW.v1.0.G005963 HL.SW.v1.0.G005974 HL.SW.v1.0.G005996 HL.SW.v1.0.G006035 HL.SW.v1.0.G006130 HL.SW.v1.0.G006184 HL.SW.v1.0.G006415 HL.SW.v1.0.G006571 HL.SW.v1.0.G006586 HL.SW.v1.0.G006602 HL.SW.v1.0.G006612 HL.SW.v1.0.G006650 HL.SW.v1.0.G006674 HL.SW.v1.0.G006692 HL.SW.v1.0.G006699 HL.SW.v1.0.G006700 HL.SW.v1.0.G006772 HL.SW.v1.0.G006780 HL.SW.v1.0.G006816 HL.SW.v1.0.G006827 HL.SW.v1.0.G006833 HL.SW.v1.0.G006878 HL.SW.v1.0.G006901 HL.SW.v1.0.G006995 HL.SW.v1.0.G007006
HL.SW.v1.0.G007059 HL.SW.v1.0.G007060 HL.SW.v1.0.G007064 HL.SW.v1.0.G007123 HL.SW.v1.0.G007151 HL.SW.v1.0.G007230 HL.SW.v1.0.G007256 HL.SW.v1.0.G007259 HL.SW.v1.0.G007294 HL.SW.v1.0.G007333 HL.SW.v1.0.G007340 HL.SW.v1.0.G007384 HL.SW.v1.0.G007388 HL.SW.v1.0.G007403 HL.SW.v1.0.G007432 HL.SW.v1.0.G007448 HL.SW.v1.0.G007466 HL.SW.v1.0.G007539 HL.SW.v1.0.G007654 HL.SW.v1.0.G007683 HL.SW.v1.0.G007734 HL.SW.v1.0.G007868 HL.SW.v1.0.G007915 HL.SW.v1.0.G007958 HL.SW.v1.0.G007996
HL.SW.v1.0.G008019 HL.SW.v1.0.G008055 HL.SW.v1.0.G008060 HL.SW.v1.0.G008170 HL.SW.v1.0.G008176 HL.SW.v1.0.G008181 HL.SW.v1.0.G008268 HL.SW.v1.0.G008379 HL.SW.v1.0.G008399 HL.SW.v1.0.G008446 HL.SW.v1.0.G008503 HL.SW.v1.0.G008504 HL.SW.v1.0.G008508 HL.SW.v1.0.G008534 HL.SW.v1.0.G008570 HL.SW.v1.0.G008574 HL.SW.v1.0.G008575 HL.SW.v1.0.G008663 HL.SW.v1.0.G008692 HL.SW.v1.0.G008713 HL.SW.v1.0.G008715 HL.SW.v1.0.G008716 HL.SW.v1.0.G008849 HL.SW.v1.0.G008850 HL.SW.v1.0.G008867
HL.SW.v1.0.G008872 HL.SW.v1.0.G008909 HL.SW.v1.0.G008919 HL.SW.v1.0.G008924 HL.SW.v1.0.G008954 HL.SW.v1.0.G009035 HL.SW.v1.0.G009071 HL.SW.v1.0.G009097 HL.SW.v1.0.G009137 HL.SW.v1.0.G009203 HL.SW.v1.0.G009232 HL.SW.v1.0.G009249 HL.SW.v1.0.G009360 HL.SW.v1.0.G009363 HL.SW.v1.0.G009430 HL.SW.v1.0.G009454 HL.SW.v1.0.G009511 HL.SW.v1.0.G009544 HL.SW.v1.0.G009547 HL.SW.v1.0.G009561 HL.SW.v1.0.G009671 HL.SW.v1.0.G009764 HL.SW.v1.0.G009784 HL.SW.v1.0.G009814 HL.SW.v1.0.G009834
HL.SW.v1.0.G009849 HL.SW.v1.0.G009857 HL.SW.v1.0.G009869 HL.SW.v1.0.G009887 HL.SW.v1.0.G009897 HL.SW.v1.0.G010051 HL.SW.v1.0.G010095 HL.SW.v1.0.G010124 HL.SW.v1.0.G010195 HL.SW.v1.0.G010237 HL.SW.v1.0.G010279 HL.SW.v1.0.G010307 HL.SW.v1.0.G010314 HL.SW.v1.0.G010353 HL.SW.v1.0.G010373 HL.SW.v1.0.G010382 HL.SW.v1.0.G010448 HL.SW.v1.0.G010523 HL.SW.v1.0.G010801 HL.SW.v1.0.G010830 HL.SW.v1.0.G010941 HL.SW.v1.0.G010951 HL.SW.v1.0.G010997 HL.SW.v1.0.G011116 HL.SW.v1.0.G011126
HL.SW.v1.0.G011127 HL.SW.v1.0.G011150 HL.SW.v1.0.G011237 HL.SW.v1.0.G011270 HL.SW.v1.0.G011294 HL.SW.v1.0.G011299 HL.SW.v1.0.G011325 HL.SW.v1.0.G011435 HL.SW.v1.0.G011476 HL.SW.v1.0.G011572 HL.SW.v1.0.G011580 HL.SW.v1.0.G011634 HL.SW.v1.0.G011690 HL.SW.v1.0.G011730 HL.SW.v1.0.G011741 HL.SW.v1.0.G011749 HL.SW.v1.0.G011886 HL.SW.v1.0.G011951 HL.SW.v1.0.G011953 HL.SW.v1.0.G012164 HL.SW.v1.0.G012197 HL.SW.v1.0.G012206 HL.SW.v1.0.G012215 HL.SW.v1.0.G012253 HL.SW.v1.0.G012318
HL.SW.v1.0.G012356 HL.SW.v1.0.G012406 HL.SW.v1.0.G012457 HL.SW.v1.0.G012476 HL.SW.v1.0.G012614 HL.SW.v1.0.G012635 HL.SW.v1.0.G012654 HL.SW.v1.0.G012656 HL.SW.v1.0.G012677 HL.SW.v1.0.G012818 HL.SW.v1.0.G012828 HL.SW.v1.0.G012849 HL.SW.v1.0.G012987 HL.SW.v1.0.G012991 HL.SW.v1.0.G013038 HL.SW.v1.0.G013052 HL.SW.v1.0.G013078 HL.SW.v1.0.G013111 HL.SW.v1.0.G013135 HL.SW.v1.0.G013161 HL.SW.v1.0.G013163 HL.SW.v1.0.G013165 HL.SW.v1.0.G013212 HL.SW.v1.0.G013236 HL.SW.v1.0.G013245
HL.SW.v1.0.G013246 HL.SW.v1.0.G013291 HL.SW.v1.0.G013300 HL.SW.v1.0.G013450 HL.SW.v1.0.G013486 HL.SW.v1.0.G013489 HL.SW.v1.0.G013557 HL.SW.v1.0.G013693 HL.SW.v1.0.G013769 HL.SW.v1.0.G013788 HL.SW.v1.0.G013790 HL.SW.v1.0.G013814 HL.SW.v1.0.G013823 HL.SW.v1.0.G013853 HL.SW.v1.0.G014061 HL.SW.v1.0.G014095 HL.SW.v1.0.G014115 HL.SW.v1.0.G014121 HL.SW.v1.0.G014135 HL.SW.v1.0.G014166 HL.SW.v1.0.G014194 HL.SW.v1.0.G014233 HL.SW.v1.0.G014373 HL.SW.v1.0.G014406 HL.SW.v1.0.G014411
HL.SW.v1.0.G014450 HL.SW.v1.0.G014506 HL.SW.v1.0.G014573 HL.SW.v1.0.G014582 HL.SW.v1.0.G014594 HL.SW.v1.0.G014597 HL.SW.v1.0.G014610 HL.SW.v1.0.G014703 HL.SW.v1.0.G014741 HL.SW.v1.0.G014752 HL.SW.v1.0.G014760 HL.SW.v1.0.G014802 HL.SW.v1.0.G014810 HL.SW.v1.0.G014894 HL.SW.v1.0.G015122 HL.SW.v1.0.G015133 HL.SW.v1.0.G015236 HL.SW.v1.0.G015256 HL.SW.v1.0.G015259 HL.SW.v1.0.G015303 HL.SW.v1.0.G015311 HL.SW.v1.0.G015320 HL.SW.v1.0.G015381 HL.SW.v1.0.G015456 HL.SW.v1.0.G015515
HL.SW.v1.0.G015568 HL.SW.v1.0.G015723 HL.SW.v1.0.G015742 HL.SW.v1.0.G015743 HL.SW.v1.0.G015915 HL.SW.v1.0.G015937 HL.SW.v1.0.G016015 HL.SW.v1.0.G016043 HL.SW.v1.0.G016083 HL.SW.v1.0.G016118 HL.SW.v1.0.G016134 HL.SW.v1.0.G016282 HL.SW.v1.0.G016312 HL.SW.v1.0.G016323 HL.SW.v1.0.G016448 HL.SW.v1.0.G016614 HL.SW.v1.0.G016641 HL.SW.v1.0.G016684 HL.SW.v1.0.G016715 HL.SW.v1.0.G016761 HL.SW.v1.0.G016765 HL.SW.v1.0.G016778 HL.SW.v1.0.G016857 HL.SW.v1.0.G016875 HL.SW.v1.0.G016894
HL.SW.v1.0.G016908 HL.SW.v1.0.G016937 HL.SW.v1.0.G016967 HL.SW.v1.0.G016982 HL.SW.v1.0.G016993 HL.SW.v1.0.G017013 HL.SW.v1.0.G017019 HL.SW.v1.0.G017044 HL.SW.v1.0.G017064 HL.SW.v1.0.G017100 HL.SW.v1.0.G017107 HL.SW.v1.0.G017119 HL.SW.v1.0.G017154 HL.SW.v1.0.G017168 HL.SW.v1.0.G017251 HL.SW.v1.0.G017370 HL.SW.v1.0.G017437 HL.SW.v1.0.G017458 HL.SW.v1.0.G017464 HL.SW.v1.0.G017465 HL.SW.v1.0.G017517 HL.SW.v1.0.G017528 HL.SW.v1.0.G017550 HL.SW.v1.0.G017639 HL.SW.v1.0.G017693
HL.SW.v1.0.G017715 HL.SW.v1.0.G017765 HL.SW.v1.0.G017778 HL.SW.v1.0.G017819 HL.SW.v1.0.G017868 HL.SW.v1.0.G017871 HL.SW.v1.0.G017923 HL.SW.v1.0.G017989 HL.SW.v1.0.G017994 HL.SW.v1.0.G018018 HL.SW.v1.0.G018032 HL.SW.v1.0.G018083 HL.SW.v1.0.G018110 HL.SW.v1.0.G018119 HL.SW.v1.0.G018150 HL.SW.v1.0.G018153 HL.SW.v1.0.G018207 HL.SW.v1.0.G018386 HL.SW.v1.0.G018389 HL.SW.v1.0.G018391 HL.SW.v1.0.G018459 HL.SW.v1.0.G018520 HL.SW.v1.0.G018591 HL.SW.v1.0.G018727 HL.SW.v1.0.G018772
HL.SW.v1.0.G018824 HL.SW.v1.0.G018865 HL.SW.v1.0.G018868 HL.SW.v1.0.G018946 HL.SW.v1.0.G018962 HL.SW.v1.0.G018997 HL.SW.v1.0.G019005 HL.SW.v1.0.G019091 HL.SW.v1.0.G019175 HL.SW.v1.0.G019279 HL.SW.v1.0.G019378 HL.SW.v1.0.G019383 HL.SW.v1.0.G019403 HL.SW.v1.0.G019442 HL.SW.v1.0.G019448 HL.SW.v1.0.G019468 HL.SW.v1.0.G019486 HL.SW.v1.0.G019492 HL.SW.v1.0.G019518 HL.SW.v1.0.G019528 HL.SW.v1.0.G019570 HL.SW.v1.0.G019676 HL.SW.v1.0.G019811 HL.SW.v1.0.G019825 HL.SW.v1.0.G019826
HL.SW.v1.0.G019845 HL.SW.v1.0.G019899 HL.SW.v1.0.G019929 HL.SW.v1.0.G020023 HL.SW.v1.0.G020052 HL.SW.v1.0.G020080 HL.SW.v1.0.G020123 HL.SW.v1.0.G020171 HL.SW.v1.0.G020202 HL.SW.v1.0.G020215 HL.SW.v1.0.G020235 HL.SW.v1.0.G020268 HL.SW.v1.0.G020312 HL.SW.v1.0.G020357 HL.SW.v1.0.G020358 HL.SW.v1.0.G020478 HL.SW.v1.0.G020534 HL.SW.v1.0.G020579 HL.SW.v1.0.G020596 HL.SW.v1.0.G020601 HL.SW.v1.0.G020602 HL.SW.v1.0.G020651 HL.SW.v1.0.G020691 HL.SW.v1.0.G020915 HL.SW.v1.0.G020982
HL.SW.v1.0.G021007 HL.SW.v1.0.G021066 HL.SW.v1.0.G021148 HL.SW.v1.0.G021151 HL.SW.v1.0.G021264 HL.SW.v1.0.G021274 HL.SW.v1.0.G021302 HL.SW.v1.0.G021357 HL.SW.v1.0.G021461 HL.SW.v1.0.G021495 HL.SW.v1.0.G021500 HL.SW.v1.0.G021606 HL.SW.v1.0.G021608 HL.SW.v1.0.G021622 HL.SW.v1.0.G021687 HL.SW.v1.0.G021721 HL.SW.v1.0.G021724 HL.SW.v1.0.G021776 HL.SW.v1.0.G021840 HL.SW.v1.0.G021933 HL.SW.v1.0.G021956 HL.SW.v1.0.G021982 HL.SW.v1.0.G022004 HL.SW.v1.0.G022091 HL.SW.v1.0.G022126
HL.SW.v1.0.G022139 HL.SW.v1.0.G022162 HL.SW.v1.0.G022217 HL.SW.v1.0.G022298 HL.SW.v1.0.G022333 HL.SW.v1.0.G022334 HL.SW.v1.0.G022382 HL.SW.v1.0.G022490 HL.SW.v1.0.G022492 HL.SW.v1.0.G022494 HL.SW.v1.0.G022519 HL.SW.v1.0.G022560 HL.SW.v1.0.G022596 HL.SW.v1.0.G022607 HL.SW.v1.0.G022651 HL.SW.v1.0.G022709 HL.SW.v1.0.G022744 HL.SW.v1.0.G022791 HL.SW.v1.0.G022797 HL.SW.v1.0.G022798 HL.SW.v1.0.G022840 HL.SW.v1.0.G022860 HL.SW.v1.0.G022937 HL.SW.v1.0.G022966 HL.SW.v1.0.G023008
HL.SW.v1.0.G023089 HL.SW.v1.0.G023104 HL.SW.v1.0.G023200 HL.SW.v1.0.G023246 HL.SW.v1.0.G023260 HL.SW.v1.0.G023299 HL.SW.v1.0.G023309 HL.SW.v1.0.G023411 HL.SW.v1.0.G023484 HL.SW.v1.0.G023500 HL.SW.v1.0.G023515 HL.SW.v1.0.G023610 HL.SW.v1.0.G023644 HL.SW.v1.0.G023656 HL.SW.v1.0.G023709 HL.SW.v1.0.G023735 HL.SW.v1.0.G023742 HL.SW.v1.0.G023753 HL.SW.v1.0.G023839 HL.SW.v1.0.G023933 HL.SW.v1.0.G023955 HL.SW.v1.0.G023960 HL.SW.v1.0.G023994 HL.SW.v1.0.G024017 HL.SW.v1.0.G024135
HL.SW.v1.0.G024207 HL.SW.v1.0.G024212 HL.SW.v1.0.G024257 HL.SW.v1.0.G024260 HL.SW.v1.0.G024293 HL.SW.v1.0.G024328 HL.SW.v1.0.G024336 HL.SW.v1.0.G024372 HL.SW.v1.0.G024434 HL.SW.v1.0.G024441 HL.SW.v1.0.G024552 HL.SW.v1.0.G024557 HL.SW.v1.0.G024658 HL.SW.v1.0.G024723 HL.SW.v1.0.G024893 HL.SW.v1.0.G024967 HL.SW.v1.0.G025049 HL.SW.v1.0.G025074 HL.SW.v1.0.G025078 HL.SW.v1.0.G025096 HL.SW.v1.0.G025149 HL.SW.v1.0.G025180 HL.SW.v1.0.G025210 HL.SW.v1.0.G025248 HL.SW.v1.0.G025335
HL.SW.v1.0.G025343 HL.SW.v1.0.G025344 HL.SW.v1.0.G025380 HL.SW.v1.0.G025447 HL.SW.v1.0.G025493 HL.SW.v1.0.G025549 HL.SW.v1.0.G025573 HL.SW.v1.0.G025597 HL.SW.v1.0.G025660 HL.SW.v1.0.G025722 HL.SW.v1.0.G025758 HL.SW.v1.0.G025792 HL.SW.v1.0.G025809 HL.SW.v1.0.G025851 HL.SW.v1.0.G025942 HL.SW.v1.0.G025979 HL.SW.v1.0.G026086 HL.SW.v1.0.G026089 HL.SW.v1.0.G026090 HL.SW.v1.0.G026132 HL.SW.v1.0.G026133 HL.SW.v1.0.G026161 HL.SW.v1.0.G026164 HL.SW.v1.0.G026239 HL.SW.v1.0.G026243
HL.SW.v1.0.G026269 HL.SW.v1.0.G026291 HL.SW.v1.0.G026367 HL.SW.v1.0.G026399 HL.SW.v1.0.G026411 HL.SW.v1.0.G026449 HL.SW.v1.0.G026484 HL.SW.v1.0.G026486 HL.SW.v1.0.G026497 HL.SW.v1.0.G026547 HL.SW.v1.0.G026568 HL.SW.v1.0.G026589 HL.SW.v1.0.G026609 HL.SW.v1.0.G026616 HL.SW.v1.0.G026634 HL.SW.v1.0.G026733 HL.SW.v1.0.G026801 HL.SW.v1.0.G026835 HL.SW.v1.0.G026900 HL.SW.v1.0.G026905 HL.SW.v1.0.G026918 HL.SW.v1.0.G026960 HL.SW.v1.0.G026982 HL.SW.v1.0.G026988 HL.SW.v1.0.G027027
HL.SW.v1.0.G027041 HL.SW.v1.0.G027328 HL.SW.v1.0.G027374 HL.SW.v1.0.G027610 HL.SW.v1.0.G027618 HL.SW.v1.0.G027628 HL.SW.v1.0.G027630 HL.SW.v1.0.G027634 HL.SW.v1.0.G027645 HL.SW.v1.0.G027653 HL.SW.v1.0.G027694 HL.SW.v1.0.G027703 HL.SW.v1.0.G027705 HL.SW.v1.0.G027726 HL.SW.v1.0.G027732 HL.SW.v1.0.G027754 HL.SW.v1.0.G027792 HL.SW.v1.0.G027801 HL.SW.v1.0.G027854 HL.SW.v1.0.G027862 HL.SW.v1.0.G027879 HL.SW.v1.0.G027883 HL.SW.v1.0.G027914 HL.SW.v1.0.G027976 HL.SW.v1.0.G027989
HL.SW.v1.0.G028016 HL.SW.v1.0.G028100 HL.SW.v1.0.G028122 HL.SW.v1.0.G028147 HL.SW.v1.0.G028179 HL.SW.v1.0.G028196 HL.SW.v1.0.G028221 HL.SW.v1.0.G028259 HL.SW.v1.0.G028269 HL.SW.v1.0.G028271 HL.SW.v1.0.G028275 HL.SW.v1.0.G028301 HL.SW.v1.0.G028328 HL.SW.v1.0.G028333 HL.SW.v1.0.G028448 HL.SW.v1.0.G028526 HL.SW.v1.0.G028535 HL.SW.v1.0.G028577 HL.SW.v1.0.G028737 HL.SW.v1.0.G028779 HL.SW.v1.0.G028799 HL.SW.v1.0.G028823 HL.SW.v1.0.G028880 HL.SW.v1.0.G028920 HL.SW.v1.0.G028921
HL.SW.v1.0.G028957 HL.SW.v1.0.G029109 HL.SW.v1.0.G029137 HL.SW.v1.0.G029143 HL.SW.v1.0.G029210 HL.SW.v1.0.G029228 HL.SW.v1.0.G029253 HL.SW.v1.0.G029274 HL.SW.v1.0.G029296 HL.SW.v1.0.G029322 HL.SW.v1.0.G029366 HL.SW.v1.0.G029444 HL.SW.v1.0.G029489 HL.SW.v1.0.G029528 HL.SW.v1.0.G029679 HL.SW.v1.0.G029717 HL.SW.v1.0.G029735 HL.SW.v1.0.G029747 HL.SW.v1.0.G029751 HL.SW.v1.0.G029752 HL.SW.v1.0.G029756 HL.SW.v1.0.G029759 HL.SW.v1.0.G029774 HL.SW.v1.0.G029818 HL.SW.v1.0.G029835
HL.SW.v1.0.G029839 HL.SW.v1.0.G029894 HL.SW.v1.0.G029931 HL.SW.v1.0.G029970 HL.SW.v1.0.G029973 HL.SW.v1.0.G030053 HL.SW.v1.0.G030117 HL.SW.v1.0.G030141 HL.SW.v1.0.G030270 HL.SW.v1.0.G030276 HL.SW.v1.0.G030366 HL.SW.v1.0.G030369 HL.SW.v1.0.G030379 HL.SW.v1.0.G030409 HL.SW.v1.0.G030410 HL.SW.v1.0.G030492 HL.SW.v1.0.G030583 HL.SW.v1.0.G030736 HL.SW.v1.0.G030745 HL.SW.v1.0.G030767 HL.SW.v1.0.G030824 HL.SW.v1.0.G030870 HL.SW.v1.0.G030871 HL.SW.v1.0.G030940 HL.SW.v1.0.G030999
HL.SW.v1.0.G031110 HL.SW.v1.0.G031117 HL.SW.v1.0.G031156 HL.SW.v1.0.G031157 HL.SW.v1.0.G031176 HL.SW.v1.0.G031255 HL.SW.v1.0.G031276 HL.SW.v1.0.G031317 HL.SW.v1.0.G031333 HL.SW.v1.0.G031382 HL.SW.v1.0.G031410 HL.SW.v1.0.G031411 HL.SW.v1.0.G031574 HL.SW.v1.0.G031613 HL.SW.v1.0.G031633 HL.SW.v1.0.G031649 HL.SW.v1.0.G031656 HL.SW.v1.0.G031708 HL.SW.v1.0.G031846 HL.SW.v1.0.G031875 HL.SW.v1.0.G031915 HL.SW.v1.0.G032191 HL.SW.v1.0.G032286 HL.SW.v1.0.G032306 HL.SW.v1.0.G032311
HL.SW.v1.0.G032385 HL.SW.v1.0.G032427 HL.SW.v1.0.G032431 HL.SW.v1.0.G032442 HL.SW.v1.0.G032450 HL.SW.v1.0.G032479 HL.SW.v1.0.G032509 HL.SW.v1.0.G032623 HL.SW.v1.0.G032669 HL.SW.v1.0.G032698 HL.SW.v1.0.G032764 HL.SW.v1.0.G032773 HL.SW.v1.0.G032784 HL.SW.v1.0.G032997 HL.SW.v1.0.G032998 HL.SW.v1.0.G033007 HL.SW.v1.0.G033036 HL.SW.v1.0.G033109 HL.SW.v1.0.G033199 HL.SW.v1.0.G033250 HL.SW.v1.0.G033311 HL.SW.v1.0.G033378 HL.SW.v1.0.G033382 HL.SW.v1.0.G033451 HL.SW.v1.0.G033530
HL.SW.v1.0.G033546 HL.SW.v1.0.G033601 HL.SW.v1.0.G033676 HL.SW.v1.0.G033678 HL.SW.v1.0.G033710 HL.SW.v1.0.G033716 HL.SW.v1.0.G033891 HL.SW.v1.0.G033913 HL.SW.v1.0.G033930 HL.SW.v1.0.G033972 HL.SW.v1.0.G033973 HL.SW.v1.0.G033980 HL.SW.v1.0.G033985 HL.SW.v1.0.G033993 HL.SW.v1.0.G033999 HL.SW.v1.0.G034083 HL.SW.v1.0.G034131 HL.SW.v1.0.G034178 HL.SW.v1.0.G034185 HL.SW.v1.0.G034236 HL.SW.v1.0.G034373 HL.SW.v1.0.G034419 HL.SW.v1.0.G034454 HL.SW.v1.0.G034506 HL.SW.v1.0.G034547
HL.SW.v1.0.G034652 HL.SW.v1.0.G034685 HL.SW.v1.0.G034708 HL.SW.v1.0.G034784 HL.SW.v1.0.G034803 HL.SW.v1.0.G034830 HL.SW.v1.0.G034847 HL.SW.v1.0.G034863 HL.SW.v1.0.G034903 HL.SW.v1.0.G034991 HL.SW.v1.0.G035034 HL.SW.v1.0.G035201 HL.SW.v1.0.G035316 HL.SW.v1.0.G035398 HL.SW.v1.0.G035555 HL.SW.v1.0.G035569 HL.SW.v1.0.G035673 HL.SW.v1.0.G035788 HL.SW.v1.0.G035854 HL.SW.v1.0.G035953 HL.SW.v1.0.G035956 HL.SW.v1.0.G035997 HL.SW.v1.0.G036122 HL.SW.v1.0.G036149 HL.SW.v1.0.G036199
HL.SW.v1.0.G036219 HL.SW.v1.0.G036227 HL.SW.v1.0.G036240 HL.SW.v1.0.G036270 HL.SW.v1.0.G036338 HL.SW.v1.0.G036413 HL.SW.v1.0.G036470 HL.SW.v1.0.G036542 HL.SW.v1.0.G036561 HL.SW.v1.0.G036612 HL.SW.v1.0.G036747 HL.SW.v1.0.G036782 HL.SW.v1.0.G036783 HL.SW.v1.0.G036788 HL.SW.v1.0.G036800 HL.SW.v1.0.G036804 HL.SW.v1.0.G036848 HL.SW.v1.0.G036906 HL.SW.v1.0.G036965 HL.SW.v1.0.G036982 HL.SW.v1.0.G037009 HL.SW.v1.0.G037010 HL.SW.v1.0.G037090 HL.SW.v1.0.G037159 HL.SW.v1.0.G037161
HL.SW.v1.0.G037235 HL.SW.v1.0.G037324 HL.SW.v1.0.G037329 HL.SW.v1.0.G037387 HL.SW.v1.0.G037400 HL.SW.v1.0.G037454 HL.SW.v1.0.G037490 HL.SW.v1.0.G037509 HL.SW.v1.0.G037552 HL.SW.v1.0.G037576 HL.SW.v1.0.G037641 HL.SW.v1.0.G037679 HL.SW.v1.0.G037681 HL.SW.v1.0.G037706 HL.SW.v1.0.G037747 HL.SW.v1.0.G037754 HL.SW.v1.0.G037818 HL.SW.v1.0.G037898 HL.SW.v1.0.G037902 HL.SW.v1.0.G038000 HL.SW.v1.0.G038192 HL.SW.v1.0.G038224 HL.SW.v1.0.G038234 HL.SW.v1.0.G038266 HL.SW.v1.0.G038280
HL.SW.v1.0.G038412 HL.SW.v1.0.G038520 HL.SW.v1.0.G038523 HL.SW.v1.0.G038528 HL.SW.v1.0.G038568 HL.SW.v1.0.G038592 HL.SW.v1.0.G038691 HL.SW.v1.0.G038876 HL.SW.v1.0.G038918 HL.SW.v1.0.G039008 HL.SW.v1.0.G039070 HL.SW.v1.0.G039086 HL.SW.v1.0.G039108 HL.SW.v1.0.G039142 HL.SW.v1.0.G039204 HL.SW.v1.0.G039215 HL.SW.v1.0.G039231 HL.SW.v1.0.G039259 HL.SW.v1.0.G039281 HL.SW.v1.0.G039295 HL.SW.v1.0.G039329 HL.SW.v1.0.G039335 HL.SW.v1.0.G039352 HL.SW.v1.0.G039356 HL.SW.v1.0.G039361
HL.SW.v1.0.G039410 HL.SW.v1.0.G039418 HL.SW.v1.0.G039461 HL.SW.v1.0.G039495 HL.SW.v1.0.G039501 HL.SW.v1.0.G039572 HL.SW.v1.0.G039641 HL.SW.v1.0.G039648 HL.SW.v1.0.G039650 HL.SW.v1.0.G039800 HL.SW.v1.0.G039887 HL.SW.v1.0.G039927 HL.SW.v1.0.G039930 HL.SW.v1.0.G039962 HL.SW.v1.0.G039969 HL.SW.v1.0.G040010 HL.SW.v1.0.G040030 HL.SW.v1.0.G040033 HL.SW.v1.0.G040064 HL.SW.v1.0.G040087 HL.SW.v1.0.G040106 HL.SW.v1.0.G040199 HL.SW.v1.0.G040232 HL.SW.v1.0.G040236 HL.SW.v1.0.G040285
HL.SW.v1.0.G040366 HL.SW.v1.0.G040383 HL.SW.v1.0.G040426 HL.SW.v1.0.G040466 HL.SW.v1.0.G040518 HL.SW.v1.0.G040535 HL.SW.v1.0.G040566 HL.SW.v1.0.G040572 HL.SW.v1.0.G040614 HL.SW.v1.0.G040635 HL.SW.v1.0.G040641 HL.SW.v1.0.G040644 HL.SW.v1.0.G040656 HL.SW.v1.0.G040704 HL.SW.v1.0.G040723 HL.SW.v1.0.G040755 HL.SW.v1.0.G040836 HL.SW.v1.0.G040854 HL.SW.v1.0.G040872 HL.SW.v1.0.G040916 HL.SW.v1.0.G040933 HL.SW.v1.0.G040947 HL.SW.v1.0.G040985 HL.SW.v1.0.G041011 HL.SW.v1.0.G041032
HL.SW.v1.0.G041150 HL.SW.v1.0.G041189 HL.SW.v1.0.G041299 HL.SW.v1.0.G041319 HL.SW.v1.0.G041441 HL.SW.v1.0.G041453 HL.SW.v1.0.G041482 HL.SW.v1.0.G041504 HL.SW.v1.0.G041518 HL.SW.v1.0.G041559 HL.SW.v1.0.G041560 HL.SW.v1.0.G041569 HL.SW.v1.0.G041653 HL.SW.v1.0.G041677 HL.SW.v1.0.G041750 HL.SW.v1.0.G041797 HL.SW.v1.0.G041822 HL.SW.v1.0.G041956 HL.SW.v1.0.G042155 HL.SW.v1.0.G042250 HL.SW.v1.0.G042284 HL.SW.v1.0.G042299 HL.SW.v1.0.G042307 HL.SW.v1.0.G042534 HL.SW.v1.0.G042550
HL.SW.v1.0.G042556 HL.SW.v1.0.G042572 HL.SW.v1.0.G042624 HL.SW.v1.0.G042649 HL.SW.v1.0.G042659 HL.SW.v1.0.G042661 HL.SW.v1.0.G042744 HL.SW.v1.0.G042811 HL.SW.v1.0.G042850 HL.SW.v1.0.G042858 HL.SW.v1.0.G042908 HL.SW.v1.0.G042939 HL.SW.v1.0.G042979 HL.SW.v1.0.G042982 HL.SW.v1.0.G042995 HL.SW.v1.0.G043081 HL.SW.v1.0.G043135 HL.SW.v1.0.G043234 HL.SW.v1.0.G043241 HL.SW.v1.0.G043273 HL.SW.v1.0.G043282 HL.SW.v1.0.G043309 HL.SW.v1.0.G043315 HL.SW.v1.0.G043340 HL.SW.v1.0.G043363
HL.SW.v1.0.G043375 HL.SW.v1.0.G043382 HL.SW.v1.0.G043410 HL.SW.v1.0.G043471 HL.SW.v1.0.G043479 HL.SW.v1.0.G043590 HL.SW.v1.0.G043591 HL.SW.v1.0.G043616 HL.SW.v1.0.G043641 HL.SW.v1.0.G043677 HL.SW.v1.0.G043693 HL.SW.v1.0.G043711 HL.SW.v1.0.G043792 HL.SW.v1.0.G043794 HL.SW.v1.0.G043884 HL.SW.v1.0.G043918 HL.SW.v1.0.G043975 HL.SW.v1.0.G044009 HL.SW.v1.0.G044078 HL.SW.v1.0.G044103 HL.SW.v1.0.G044123 HL.SW.v1.0.G044228 HL.SW.v1.0.G044364 HL.SW.v1.0.G044379 HL.SW.v1.0.G044425
HL.SW.v1.0.G044457 HL.SW.v1.0.G044464 HL.SW.v1.0.G044543 HL.SW.v1.0.G044607 HL.SW.v1.0.G044691 HL.SW.v1.0.G044739 HL.SW.v1.0.G044780 HL.SW.v1.0.G044932 HL.SW.v1.0.G045198 HL.SW.v1.0.G045220 HL.SW.v1.0.G045268 HL.SW.v1.0.G045368 HL.SW.v1.0.G045375 HL.SW.v1.0.G045398 HL.SW.v1.0.G045409 HL.SW.v1.0.G045419 HL.SW.v1.0.G045503 HL.SW.v1.0.G045545 HL.SW.v1.0.G045571 HL.SW.v1.0.G045611 HL.SW.v1.0.G045645 HL.SW.v1.0.G045666 HL.SW.v1.0.G045694 HL.SW.v1.0.G045735 HL.SW.v1.0.G045741
HL.SW.v1.0.G045750 HL.SW.v1.0.G045816 HL.SW.v1.0.G045828 HL.SW.v1.0.G045853 HL.SW.v1.0.G045859 HL.SW.v1.0.G045941 HL.SW.v1.0.G046018 HL.SW.v1.0.G046024 HL.SW.v1.0.G046048 HL.SW.v1.0.G046107 HL.SW.v1.0.G046129 HL.SW.v1.0.G046207 HL.SW.v1.0.G046217 HL.SW.v1.0.G046262 HL.SW.v1.0.G046281 HL.SW.v1.0.G046292 HL.SW.v1.0.G046304 HL.SW.v1.0.G046344 HL.SW.v1.0.G046396 HL.SW.v1.0.G046437 HL.SW.v1.0.G046442 HL.SW.v1.0.G046571 HL.SW.v1.0.G046673

Regulon: HL.SW.v1.0.G022486 targets
